D-myo-inositol (1,3,4)-trisphosphate biosynthesis

Organism: Zea mays B97
Source: MaizeGDB_E2P2_B97 E2P2 pathway table (computationally predicted pathway/genome database)

Identifier: PWY-6364
Pathway class: Cyclitol Biosynthesis
Linked pathways: D-myo-inositol (1,4,5)-trisphosphate -> D-myo-inositol (1,4,5)-trisphosphate biosynthesis
Evidence in the reference record: computational

Summary (from the reference record of this pathway):
D-myo-inositol (1,4,5)-trisphosphate is a secondary messenger molecule used in signal transduction and lipid signaling in eukaryotic cells. It mediates the biological response of a large number of hormones and neurotransmitters in target cells by regulating calcium release from intracellular stores. D-myo-inositol (1,4,5)-trisphosphate is synthesized by hydrolysis of phosphatidylinositol 4,5-bisphosphate (PIP2), a phospholipid that is located in the plasma membrane, by the action of phospholipase C, as described in D-myo-inositol (1,4,5)-trisphosphate biosynthesis. Once formed, the levels of D-myo-inositol (1,4,5)-trisphosphate are tightly regulated by two mechanisms. In the first mechanism the compound is dephosphorylated to D-myo-inositol (1,4)-bisphosphate [PMID 6285891, 6095097], initiating a pathway that recycles the inositol moiety to the plasma membrane as posphatidylinositols (see D-myo-inositol (1,4,5)-trisphosphate degradation). In the second mechanism, which is described here, D-myo-inositol (1,4,5)-trisphosphate is phosphorylated by inositol 1,4,5-trisphosphate 3-kinase to D-myo-inositol (1,3,4,5)-tetrakisphosphate. This compound has been suggested to have roles in controlling calcium homeostasis, transferring calcium between intracellular stores, and/or regulating calcium entry across the plasma membrane [PMID 1659392]. It may also play a role in regulating cross-talk between the calcium and other signaling pathways. A D-myo-inositol (1,3,4,5)-tetrakisphosphate-binding protein has been identified that can stimulate the GTPase activity of the ras and rap small GTP binding proteins [PMID 7637787, 9038348]. In fungi and in plants D-myo-inositol (1,3,4,5)-tetrakisphosphate is phosphorylated further to D-myo-inositol 1,3,4,5,6-pentakisphosphate and eventually 1D-myo-inositol 1,2,3,4,5,6-hexakisphosphate [PMID 2550825, 2548474], as described in 1D-myo-inositol hexakisphosphate biosynthesis I (from Ins(1,4,5)P3). However, in mammals D-myo-inositol (1,3,4,5)-tetrakisphosphate is cleaved to D-myo-inositol (1,3,4)-trisphosphate [PMID 3010126], and synthesis of 1D-myo-inositol 1,2,3,4,5,6-hexakisphosphate proceeds from there, as described in 1D-myo-inositol hexakisphosphate biosynthesis II (mammalian). D-myo-inositol (1,3,4)-trisphosphate also acts as a link between the degree and duration of receptor-dependent phospholipase C activation (expressed as levels of D-myo-inositol (1,4,5)-trisphosphate and thus D-myo-inositol (1,3,4)-trisphosphate) and the generation of other second messenger compounds such as D-myo-inositol (1,4,5,6)-tetrakisphosphate and D-myo-inositol (3,4,5,6)-tetrakisphosphate (see D-myo-inositol (1,4,5,6)-tetrakisphosphate biosynthesis and D-myo-inositol (3,4,5,6)-tetrakisphosphate biosynthesis).

Steps:
1. D-myo-inositol (1,4,5)-trisphosphate + ATP => H+ + D-myo-inositol (1,3,4,5)-tetrakisphosphate + ADP (EC 2.7.1.127; 2.7.1.127-RXN)
   no enzyme is linked to this step in the database
   follows step 2
2. D-myo-inositol (1,3,4,5)-tetrakisphosphate + H2O => D-myo-inositol (1,4,5)-trisphosphate + phosphate (EC 3.1.3.62; 3.1.3.62-RXN)
   enzyme: multiple inositol-polyphosphate phosphatase, encoded by Zm00018ab064570
3. D-myo-inositol (1,3,4,5)-tetrakisphosphate + H2O => D-myo-inositol (1,3,4)-trisphosphate + phosphate (EC 3.1.3.56; RXN-8730)
   enzyme: inositol-polyphosphate 5-phosphatase, encoded by Zm00018ab104800, Zm00018ab307910, Zm00018ab321390, Zm00018ab332940
   follows step 1

Genes (5): Zm00018ab064570, Zm00018ab104800, Zm00018ab307910, Zm00018ab321390, Zm00018ab332940
